Organism: Proteus mirabilis HI4320. Proteins placed by automatic annotation (unreviewed entries).

Sub-pathway: 1,4-dihydroxy-2-naphthoate from chorismate
Step 1 of 7: isochorismate synthase (EC 5.4.4.2). Genes: menF (PMI1746, B4EZ43)
  chorismate = isochorismate [RHEA:18985]
Step 3 of 7: 2-succinyl-6-hydroxy-2,4-cyclohexadiene-1-carboxylate synthase (EC 4.2.99.20). Genes: yfbB (PMI1744, B4EZ41)
  5-enolpyruvoyl-6-hydroxy-2-succinyl-cyclohex-3-ene-1-carboxylate = (1R,6R)-6-hydroxy-2-succinyl-cyclohexa-2,4-diene-1-carboxylate + pyruvate [RHEA:25597]
Step 6 of 7: 1,4-dihydroxy-2-naphthoyl-CoA synthase (EC 4.1.3.36). Genes: menB (PMI1743, B4EZ40)
  2-succinylbenzoyl-CoA + H(+) = 1,4-dihydroxy-2-naphthoyl-CoA + H2O [RHEA:26562]

Pathway: 1,4-dihydroxy-2-naphthoate biosynthesis (quinol/quinone metabolism) in Proteus mirabilis HI4320.
